Pathway: Glycolysis / Gluconeogenesis - Vibrio vulnificus 93U204
KEGG pathway vvl00010
Organism: Vibrio vulnificus 93U204 (Prokaryotes > Bacteria > other Gammaproteobacteria > Vibrio)
Projected from a reference pathway through KEGG orthologs, so not all of it need apply to this organism.
Class: Metabolism > Carbohydrate metabolism

Glycolysis is the process of converting glucose into pyruvate and generating small amounts of ATP (energy) and NADH (reducing power). It is a central pathway that produces important precursor metabolites: six-carbon compounds of glucose-6P and fructose-6P and three-carbon compounds of glycerone-P, glyceraldehyde-3P, glycerate-3P, phosphoenolpyruvate, and pyruvate. Acetyl-CoA, another important precursor metabolite, is produced by oxidative decarboxylation of pyruvate. When the enzyme genes of this pathway are examined in completely sequenced genomes, the reaction steps of three-carbon compounds from glycerone-P to pyruvate form a conserved core module, which is found in almost all organisms and which sometimes contains operon structures in bacterial genomes. Gluconeogenesis is a synthesis pathway of glucose from noncarbohydrate precursors. It is essentially a reversal of glycolysis with minor variations of alternative paths.

## Gluconeogenesis, oxaloacetate => fructose-6P (module M00003, complete in this genome)
Step 1: Oxaloacetate => Phosphoenolpyruvate. ATP + Oxaloacetate <=> ADP + Phosphoenolpyruvate + CO2 (R00341, EC 4.1.1.49). Catalysed by phosphoenolpyruvate carboxykinase (ATP): VV93_v1c01920.
Step 2: Phosphoenolpyruvate <=> 2-Phospho-D-glycerate. 2-Phospho-D-glycerate <=> Phosphoenolpyruvate + H2O (R00658, EC 4.2.1.11). Catalysed by enolase 1/2/3: eno (VV93_v1c25270).
Step 3: 2-Phospho-D-glycerate <=> 3-Phospho-D-glycerate (R01518, EC 5.4.2.12). Catalysed by 2,3-bisphosphoglycerate-independent phosphoglycerate mutase: VV93_v1c28100.
Step 4: 3-Phospho-D-glycerate <=> 3-Phospho-D-glyceroyl phosphate. ATP + 3-Phospho-D-glycerate <=> ADP + 3-Phospho-D-glyceroyl phosphate (R01512, EC 2.7.2.3). Catalysed by phosphoglycerate kinase: pgk (VV93_v1c25650).
Step 5: 3-Phospho-D-glyceroyl phosphate <=> D-Glyceraldehyde 3-phosphate. D-Glyceraldehyde 3-phosphate + Orthophosphate + NAD+ <=> 3-Phospho-D-glyceroyl phosphate + NADH + H+ (R01061, EC 1.2.1.12). Catalysed by glyceraldehyde 3-phosphate dehydrogenase (phosphorylating): VV93_v1c10650, VV93_v1c41570.
Step 6: D-Glyceraldehyde 3-phosphate <=> Glycerone phosphate (R01015, EC 5.3.1.1). Catalysed by triosephosphate isomerase (TIM): tpiA (VV93_v1c27530).
Step 7: Glycerone phosphate + D-Glyceraldehyde 3-phosphate <=> D-Fructose 1,6-bisphosphate. D-Fructose 1,6-bisphosphate <=> Glycerone phosphate + D-Glyceraldehyde 3-phosphate (R01068, EC 4.1.2.13). Catalysed by fructose-bisphosphate aldolase, class II: VV93_v1c25640.
Step 8: D-Fructose 1,6-bisphosphate => D-Fructose 6-phosphate. D-Fructose 1,6-bisphosphate + H2O <=> D-Fructose 6-phosphate + Orthophosphate (R00762, EC 3.1.3.11). Catalysed by fructose-1,6-bisphosphatase II: glpX (VV93_v1c27480); fructose-1,6-bisphosphatase I: VV93_v1c04000.

## Pyruvate oxidation, pyruvate => acetyl-CoA (module M00307, complete in this genome)
Step 1: Pyruvate + Thiamin diphosphate => 2-(alpha-Hydroxyethyl)thiamine diphosphate. Pyruvate + Thiamin diphosphate <=> 2-(alpha-Hydroxyethyl)thiamine diphosphate + CO2 (R00014, EC 1.2.4.1). Catalysed by pyruvate dehydrogenase E1 component: aceE (VV93_v1c24850).
Step 2: 2-(alpha-Hydroxyethyl)thiamine diphosphate + Enzyme N6-(lipoyl)lysine <=> [Dihydrolipoyllysine-residue acetyltransferase] S-acetyldihydrolipoyllysine + Thiamin diphosphate (R03270, EC 1.2.4.1). Catalysed by pyruvate dehydrogenase E1 component: aceE.
Step 3: [Dihydrolipoyllysine-residue acetyltransferase] S-acetyldihydrolipoyllysine <=> Acetyl-CoA + Enzyme N6-(dihydrolipoyl)lysine. Acetyl-CoA + Enzyme N6-(dihydrolipoyl)lysine <=> CoA + [Dihydrolipoyllysine-residue acetyltransferase] S-acetyldihydrolipoyllysine (R02569, EC 2.3.1.12). Catalysed by pyruvate dehydrogenase E2 component (dihydrolipoyllysine-residue acetyltransferase): aceF (VV93_v1c24840).
- Alternative to steps 1-3: Pyruvate => Acetyl-CoA. Pyruvate + CoA + NAD+ <=> Acetyl-CoA + CO2 + NADH + H+ (R00209, EC 1.2.1.104). Catalysed by pyruvate dehydrogenase E1 component: aceE; dihydrolipoyl dehydrogenase: VV93_v1c24830; pyruvate dehydrogenase E2 component (dihydrolipoyllysine-residue acetyltransferase): aceF.
Step 4: Enzyme N6-(dihydrolipoyl)lysine <=> Enzyme N6-(lipoyl)lysine. Enzyme N6-(dihydrolipoyl)lysine + NAD+ <=> Enzyme N6-(lipoyl)lysine + NADH + H+ (R07618, EC 1.8.1.4). Catalysed by dihydrolipoyl dehydrogenase: VV93_v1c24830.

## Glycolysis (Embden-Meyerhof pathway), glucose => pyruvate (module M00001, partly present)
Step 1: alpha-D-Glucose => alpha-D-Glucose 6-phosphate. Reaction R01786 or R02189 or R09085. No gene is listed for this step.
Step 2: alpha-D-Glucose 6-phosphate <=> D-Fructose 6-phosphate (R13199, EC 5.3.1.9). Catalysed by glucose-6-phosphate isomerase: pgi (VV93_v1c27040).
Step 3: D-Fructose 6-phosphate => D-Fructose 1,6-bisphosphate. ATP + D-Fructose 6-phosphate <=> ADP + D-Fructose 1,6-bisphosphate (R00756, EC 2.7.1.11). Catalysed by 6-phosphofructokinase 1: pfkA (VV93_v1c28320).
Step 4: D-Fructose 1,6-bisphosphate <=> Glycerone phosphate + D-Glyceraldehyde 3-phosphate. Reaction R01068 (VV93_v1c25640), as in step 7 of module M00003.
Step 5: Glycerone phosphate <=> D-Glyceraldehyde 3-phosphate. Reaction R01015 (tpiA), as in step 6 of module M00003.
Step 6: D-Glyceraldehyde 3-phosphate <=> 3-Phospho-D-glyceroyl phosphate. Reaction R01061 (VV93_v1c10650, VV93_v1c41570), as in step 5 of module M00003.
Step 7: 3-Phospho-D-glyceroyl phosphate <=> 3-Phospho-D-glycerate. Reaction R01512 (pgk), as in step 4 of module M00003.
Step 8: 3-Phospho-D-glycerate <=> 2-Phospho-D-glycerate. Reaction R01518 (VV93_v1c28100), as in step 3 of module M00003.
Step 9: 2-Phospho-D-glycerate <=> Phosphoenolpyruvate. Reaction R00658 (eno), as in step 2 of module M00003.
Step 10: Phosphoenolpyruvate => Pyruvate. ATP + Pyruvate <=> ADP + Phosphoenolpyruvate (R00200, EC 2.7.1.40). Catalysed by pyruvate kinase: VV93_v1c04660, VV93_v1c12070, VV93_v1c37090.

## Further reactions
- alpha-D-Glucose <=> beta-D-Glucose (R01602, EC 5.1.3.3). Catalysed by aldose 1-epimerase: galM (VV93_v1c23540).
- alpha-D-Glucose 6-phosphate <=> beta-D-Glucose 6-phosphate (R02739, EC 5.1.3.15, 5.3.1.9). Catalysed by glucose-6-phosphate 1-epimerase: VV93_v1c10640; glucose-6-phosphate isomerase: pgi.
- alpha-D-Glucose 6-phosphate <=> beta-D-Fructose 6-phosphate (R02740, EC 5.3.1.9). Catalysed by glucose-6-phosphate isomerase: pgi.
- Pyruvate <=> Phosphoenolpyruvate. ATP + Pyruvate + H2O <=> AMP + Phosphoenolpyruvate + Orthophosphate (R00199, EC 2.7.9.2). Catalysed by pyruvate, water dikinase: VV93_v1c35210.
- Acetate => Acetyl-CoA. ATP + Acetate + CoA <=> AMP + Diphosphate + Acetyl-CoA (R00235, EC 6.2.1.1). Catalysed by acetyl-CoA synthetase: VV93_v1c28510.
- Acetaldehyde <=> Acetate. Acetaldehyde + NADP+ + H2O <=> Acetate + NADPH + H+ (R00711, EC 1.2.1.-). Catalysed by aldehyde dehydrogenase: VV93_v1c42520.
- (S)-Lactate <=> Pyruvate. (S)-Lactate + NAD+ <=> Pyruvate + NADH + H+ (R00703, EC 1.1.1.27). Catalysed by L-lactate dehydrogenase: VV93_v1c32670.
- Ethanol <=> Acetaldehyde. Ethanol + NAD+ <=> Acetaldehyde + NADH + H+ (R00754, EC 1.1.1.1). Catalysed by acetaldehyde dehydrogenase / alcohol dehydrogenase: VV93_v1c10950; alcohol dehydrogenase: VV93_v1c19160, VV93_v1c35340.
- D-Glucose 1-phosphate <=> alpha-D-Glucose 6-phosphate (R00959, EC 5.4.2.2). Catalysed by phosphoglucomutase: VV93_v1c09430.
- D-Glucose => alpha-D-Glucose 6-phosphate. Protein N(pi)-phospho-L-histidine + D-Glucose <=> Protein histidine + alpha-D-Glucose 6-phosphate (R02738, EC 2.7.1.199). Catalysed by sugar PTS system EIIA component: crr (VV93_v1c09020); glucose PTS system EIICB or EIICBA component: ptsG (VV93_v1c12000), VV93_v1c43320.
- Salicin => Salicin 6-phosphate. Protein N(pi)-phospho-L-histidine + Salicin <=> Protein histidine + Salicin 6-phosphate (R04394, EC 2.7.1.-). Catalysed by sugar PTS system EIIA component: crr.
- Salicin 6-phosphate => beta-D-Glucose 6-phosphate. Salicin 6-phosphate + H2O <=> Salicyl alcohol + beta-D-Glucose 6-phosphate (R05134, EC 3.2.1.86). Catalysed by 6-phospho-beta-glucosidase: VV93_v1c26040, VV93_v1c44460.
- Arbutin => Arbutin 6-phosphate. Protein N(pi)-phospho-L-histidine + Arbutin <=> Protein histidine + Arbutin 6-phosphate (R05132, EC 2.7.1.-). Catalysed by sugar PTS system EIIA component: crr.
- Arbutin 6-phosphate => beta-D-Glucose 6-phosphate. Arbutin 6-phosphate + H2O <=> Hydroquinone + beta-D-Glucose 6-phosphate (R05133, EC 3.2.1.86). Catalysed by 6-phospho-beta-glucosidase: VV93_v1c26040, VV93_v1c44460.

## Compounds on the reference map, across all species
Pyruvate; Acetyl-CoA; D-Glucose; Acetate; Oxaloacetate; Thiamin diphosphate; Phosphoenolpyruvate; Acetaldehyde; D-Fructose 6-phosphate; D-Glucose 1-phosphate; Glycerone phosphate; D-Glyceraldehyde 3-phosphate; (S)-Lactate; 3-Phospho-D-glycerate; beta-D-Glucose; 3-Phospho-D-glyceroyl phosphate; alpha-D-Glucose; D-Fructose 1,6-bisphosphate; Ethanol; 2-Phospho-D-glycerate; alpha-D-Glucose 6-phosphate; 2,3-Bisphospho-D-glycerate; beta-D-Glucose 6-phosphate; Salicin; 2-(alpha-Hydroxyethyl)thiamine diphosphate; Arbutin; Arbutin 6-phosphate; Salicin 6-phosphate; Enzyme N6-(lipoyl)lysine; Enzyme N6-(dihydrolipoyl)lysine; [Dihydrolipoyllysine-residue acetyltransferase] S-acetyldihydrolipoyllysine

## Modules complete in this genome
- Glycolysis, core module involving three-carbon compounds (M00002)
- Gluconeogenesis, oxaloacetate => fructose-6P (M00003)
- Pyruvate oxidation, pyruvate => acetyl-CoA (M00307)

## Related pathways
- Citrate cycle (TCA cycle); Pentose phosphate pathway; Starch and sucrose metabolism; Pyruvate metabolism; Propanoate metabolism; Carbon fixation by Calvin cycle
